Pathway: Pyrimidine metabolism - Xanthomonas campestris pv. campestris ATCC 33913
KEGG pathway xcc00240
Organism: Xanthomonas campestris pv. campestris ATCC 33913 (Prokaryotes > Bacteria > other Gammaproteobacteria > Xanthomonas)
Genes are placed on KEGG's reference pathway by orthology. The organism may not use every step.
Class: Metabolism > Nucleotide metabolism

Pyrimidine deoxyribonucleotide biosynthesis, UDP => dTTP (module M00938, complete in this genome):
1. UDP => dUDP. dUDP + Thioredoxin disulfide + H2O <=> Thioredoxin + UDP (R02018, EC 1.17.4.1). Catalysed by ribonucleoside-diphosphate reductase alpha chain: nrdA (XCC3986); ribonucleoside-diphosphate reductase beta chain: nrdB (XCC3985).
2. dUDP <=> dUTP. ATP + dUDP <=> ADP + dUTP (R02331, EC 2.7.4.6). Catalysed by nucleoside-diphosphate kinase: ndk (XCC1981).
3. dUTP => dUMP. dUTP + H2O <=> dUMP + Diphosphate (R02100, EC 3.6.1.23). Catalysed by dUTP diphosphatase: dut (XCC3858).
4. dUMP => dTMP. dUMP + 5,10-Methylenetetrahydrofolate <=> Dihydrofolate + dTMP (R02101, EC 2.1.1.45). Catalysed by thymidylate synthase: thyA (XCC0787).
5. dTMP => dTDP. ATP + dTMP <=> ADP + dTDP (R02094, EC 2.7.4.9). Catalysed by dTMP kinase: tmk (XCC3931).
6. dTDP <=> dTTP. ATP + dTDP <=> ADP + dTTP (R02093, EC 2.7.4.6). Catalysed by nucleoside-diphosphate kinase: ndk.

Pyrimidine ribonucleotide biosynthesis, UMP => UDP/UTP,CDP/CTP (module M00052, complete in this genome):
1. UMP <=> UDP. ATP + UMP <=> ADP + UDP (R00158, EC 2.7.4.22). Catalysed by uridylate kinase: pyrH (XCC1371).
2. UDP <=> UTP. ATP + UDP <=> ADP + UTP (R00156, EC 2.7.4.6). Catalysed by nucleoside-diphosphate kinase: ndk.
3. UTP => CTP. ATP + UTP + Ammonia <=> ADP + Orthophosphate + CTP (R00571, EC 6.3.4.2). Catalysed by CTP synthase: pyrG (XCC1697). Alternatively: ATP + UTP + L-Glutamine + H2O <=> ADP + Orthophosphate + CTP + L-Glutamate (R00573, EC 6.3.4.2). Catalysed by CTP synthase: pyrG.
4. CTP <=> CDP. ATP + CDP <=> ADP + CTP (R00570, EC 2.7.4.6). Catalysed by nucleoside-diphosphate kinase: ndk.

Deoxyribonucleotide biosynthesis, ADP/GDP/CDP/UDP => dATP/dGTP/dCTP/dUTP (module M00053, complete in this genome):
1. ADP => dADP. dADP + Thioredoxin disulfide + H2O <=> Thioredoxin + ADP (R02017, EC 1.17.4.1). Catalysed by ribonucleoside-diphosphate reductase alpha chain: nrdA; ribonucleoside-diphosphate reductase beta chain: nrdB.
2. dADP => dATP. ATP + dADP <=> ADP + dATP (R01137, EC 2.7.4.6). Catalysed by nucleoside-diphosphate kinase: ndk.
3. New starting compound: GDP => dGDP. dGDP + Thioredoxin disulfide + H2O <=> GDP + Thioredoxin (R02019, EC 1.17.4.1). Catalysed by ribonucleoside-diphosphate reductase alpha chain: nrdA; ribonucleoside-diphosphate reductase beta chain: nrdB.
4. dGDP => dGTP. ATP + dGDP <=> ADP + dGTP (R01857, EC 2.7.4.6). Catalysed by nucleoside-diphosphate kinase: ndk.
5. New starting compound: CDP => dCDP. dCDP + Thioredoxin disulfide + H2O <=> Thioredoxin + CDP (R02024, EC 1.17.4.1). Catalysed by ribonucleoside-diphosphate reductase alpha chain: nrdA; ribonucleoside-diphosphate reductase beta chain: nrdB.
6. dCDP <=> dCTP. ATP + dCDP <=> ADP + dCTP (R02326, EC 2.7.4.6). Catalysed by nucleoside-diphosphate kinase: ndk.
7. New starting compound: UDP => dUDP. Reaction R02018 (nrdA, nrdB), as in step 1 of module M00938.
8. dUDP <=> dUTP. Reaction R02331 (ndk), as in step 2 of module M00938.

De novo pyrimidine biosynthesis, glutamine (+ PRPP) => UMP (module M00051, partly present):
1. L-Glutamine => Carbamoyl phosphate. 2 ATP + L-Glutamine + HCO3- + H2O <=> 2 ADP + Orthophosphate + L-Glutamate + Carbamoyl phosphate (R00575, EC 6.3.5.5). Catalysed by carbamoyl-phosphate synthase large subunit: carB (XCC1843); carbamoyl-phosphate synthase small subunit: carA (XCC1841).
2. Carbamoyl phosphate => N-Carbamoyl-L-aspartate. Carbamoyl phosphate + L-Aspartate <=> Orthophosphate + N-Carbamoyl-L-aspartate (R01397, EC 2.1.3.2). Catalysed by aspartate carbamoyltransferase catalytic subunit: pyrB (XCC2746).
3. N-Carbamoyl-L-aspartate <=> (S)-Dihydroorotate. (S)-Dihydroorotate + H2O <=> N-Carbamoyl-L-aspartate (R01993, EC 3.5.2.3). Catalysed by dihydroorotase: pyrC (XCC2257).
4. (S)-Dihydroorotate <=> Orotate. (S)-Dihydroorotate + Fumarate <=> Orotate + Succinate (R01867, EC 1.3.98.1). Catalysed by dihydroorotate dehydrogenase (fumarate): pyrD (XCC1788). Alternatively: (S)-Dihydroorotate + Quinone <=> Orotate + Hydroquinone (R01868, EC 1.3.5.2). Catalysed by dihydroorotate dehydrogenase: pyrD.
5. Orotate + 5-Phospho-alpha-D-ribose 1-diphosphate <=> Orotidine 5'-phosphate. Orotidine 5'-phosphate + Diphosphate <=> Orotate + 5-Phospho-alpha-D-ribose 1-diphosphate (R01870, EC 2.4.2.10). Catalysed by orotate phosphoribosyltransferase: pyrE (XCC3847).
6. Orotidine 5'-phosphate => UMP. Orotidine 5'-phosphate <=> UMP + CO2 (R00965, EC 4.1.1.23). Catalysed by orotidine-5'-phosphate decarboxylase: pyrF (XCC4134).

Further reactions:
* 3-Oxopropanoate => 3-Hydroxypropanoate. 3-Hydroxypropanoate + NADP+ <=> 3-Oxopropanoate + NADPH + H+ (R09289, EC 1.1.1.-). Catalysed by 3-hydroxypropanoate dehydrogenase: XCC3605.
* Uracil => UMP. UMP + Diphosphate <=> Uracil + 5-Phospho-alpha-D-ribose 1-diphosphate (R00966, EC 2.4.2.9). Catalysed by uracil phosphoribosyltransferase: upp (XCC2386).
* UMP => Uridine. UMP + H2O <=> Uridine + Orthophosphate (R00963, EC 3.1.3.5). Catalysed by 5'-nucleotidase: XCC1547; 5'/3'-nucleotidase: surE (XCC1706).
* UMP => Uracil. UMP + H2O <=> Uracil + D-Ribose 5-phosphate (R12955, EC 3.2.2.10). Catalysed by pyrimidine/purine-5'-nucleotide nucleosidase: XCC2496.
* dUMP => dUDP. ATP + dUMP <=> ADP + dUDP (R02098, EC 2.7.4.9). Catalysed by dTMP kinase: tmk.
* dUMP => Deoxyuridine. dUMP + H2O <=> Deoxyuridine + Orthophosphate (R02102, EC 3.1.3.5). Catalysed by 5'-nucleotidase: XCC1547; 5'/3'-nucleotidase: surE.
* Deoxyuridine => dUMP. ATP + Deoxyuridine <=> ADP + dUMP (R02099, EC 2.7.1.21). Catalysed by thymidine kinase: tdk (XCC4143).
* dTMP => Thymidine. dTMP + H2O <=> Thymidine + Orthophosphate (R01569, EC 3.1.3.5). Catalysed by 5'-nucleotidase: XCC1547; 5'/3'-nucleotidase: surE.
* Thymidine => dTMP. ATP + Thymidine <=> ADP + dTMP (R01567, EC 2.7.1.21). Catalysed by thymidine kinase: tdk.
* dTMP => Thymine. dTMP + H2O <=> Thymine + 2-Deoxy-D-ribose 1-phosphate (R12956, EC 3.2.2.10). Catalysed by pyrimidine/purine-5'-nucleotide nucleosidase: XCC2496.
* dTTP => dTMP. dTTP + H2O <=> dTMP + Diphosphate (R11323, EC 3.6.1.9, 3.6.1.-). Catalysed by nucleoside triphosphate diphosphatase: XCC2881; nucleoside triphosphate pyrophosphatase: XCC2610.
* UTP => UMP. UTP + H2O <=> UMP + Diphosphate (R00662, EC 3.6.1.9, 3.6.1.-). Catalysed by nucleoside triphosphate diphosphatase: XCC2881; nucleoside triphosphate pyrophosphatase: XCC2610; UTP pyrophosphatase: XCC1301.
* CTP => CMP. CTP + H2O <=> CMP + Diphosphate (R00515, EC 3.6.1.9, 3.6.1.-). Catalysed by nucleoside triphosphate diphosphatase: XCC2881; nucleoside triphosphate pyrophosphatase: XCC2610.
* CMP => Cytosine. CMP + H2O <=> Cytosine + D-Ribose 5-phosphate (R00510, EC 3.2.2.10). Catalysed by pyrimidine/purine-5'-nucleotide nucleosidase: XCC2496.
* Cytosine => Uracil. Cytosine + H2O <=> Uracil + Ammonia (R00974, EC 3.5.4.1). Catalysed by cytosine/creatinine deaminase: codA (XCC3491).
* CMP => Cytidine. CMP + H2O <=> Cytidine + Orthophosphate (R00511, EC 3.1.3.5). Catalysed by 5'-nucleotidase: XCC1547; 5'/3'-nucleotidase: surE.
* CMP <=> CDP. ATP + CMP <=> ADP + CDP (R00512, EC 2.7.4.25). Catalysed by CMP/dCMP kinase: cmk (XCC2195).
* dCMP => dUMP. dCMP + H2O <=> dUMP + Ammonia (R01663, EC 3.5.4.12). Catalysed by dCMP deaminase: XCC0126.
* dCMP => Deoxycytidine. dCMP + H2O <=> Deoxycytidine + Orthophosphate (R01664, EC 3.1.3.5). Catalysed by 5'-nucleotidase: XCC1547; 5'/3'-nucleotidase: surE.
* dCMP <=> dCDP. ATP + dCMP <=> ADP + dCDP (R01665, EC 2.7.4.25). Catalysed by CMP/dCMP kinase: cmk.
* 2'-Deoxy-5-hydroxymethylcytidine-5'-diphosphate => 2'-Deoxy-5-hydroxymethylcytidine-5'-triphosphate. 2'-Deoxy-5-hydroxymethylcytidine-5'-diphosphate + ATP <=> 2'-Deoxy-5-hydroxymethylcytidine-5'-triphosphate + ADP (R00139, EC 2.7.4.6). Catalysed by nucleoside-diphosphate kinase: ndk.
* dCTP => dUTP. dCTP + H2O <=> dUTP + Ammonia (R02325, EC 3.5.4.13). Catalysed by dCTP deaminase: dcd (XCC2570).
* 5-Methylcytosine => Thymine. 5-Methylcytosine + H2O <=> Thymine + Ammonia (R01411, EC 3.5.4.1). Catalysed by cytosine/creatinine deaminase: codA.
* 3'-UMP => Uridine. 3'-UMP + H2O <=> Uridine + Orthophosphate (R01877, EC 3.1.3.6). Catalysed by 5'/3'-nucleotidase: surE.
* 3'-CMP => Cytidine. 3'-CMP + H2O <=> Cytidine + Orthophosphate (R02370, EC 3.1.3.6). Catalysed by 5'/3'-nucleotidase: surE.

Compounds on the reference map, across all species:
UDP; UDP-glucose; DNA; RNA; CMP; CTP; L-Glutamine; UTP; Urea; beta-Alanine; UMP; Uracil; CDP; 5-Phospho-alpha-D-ribose 1-diphosphate; Carbamoyl phosphate; Thymine; Thymidine; 3-Oxopropanoate; dCMP; Orotate; Uridine; (S)-Dihydroorotate; Thioredoxin; Thioredoxin disulfide; dTDP; dTMP; dUMP; Cytosine; Malonate; 5,6-Dihydrouracil; N-Carbamoyl-L-aspartate; dCTP; dTTP; dUTP; Cytidine; Deoxyuridine; 2-Deoxy-D-ribose 1-phosphate; dCDP; Barbiturate; Deoxycytidine; 5,6-Dihydrothymine; 3-Hydroxypropanoate; Orotidine 5'-phosphate; Pseudouridine 5'-phosphate; dUDP; 3'-UMP; Carbamate; Pseudouridine; Methylmalonate; 2',3'-Cyclic CMP; 2',3'-Cyclic UMP; 5-Methylcytosine; 3-Ureidopropionate; 5-Hydroxymethyldeoxycytidylate; 3-Ureidoisobutyrate; 3-Aminoisobutyric acid; 5-Methylbarbiturate; 3'-CMP; P1,P4-Bis(5'-uridyl) tetraphosphate; 2'-Deoxy-5-hydroxymethylcytidine-5'-diphosphate; 2'-Deoxy-5-hydroxymethylcytidine-5'-triphosphate; 3-Oxo-3-ureidopropanoate; (Z)-3-Ureidoacrylate peracid; (Z)-3-Peroxyaminoacrylate; Aminoacrylate; Ureidoacrylate

Modules complete in this genome:
* Pyrimidine ribonucleotide biosynthesis, UMP => UDP/UTP,CDP/CTP (M00052)
* Deoxyribonucleotide biosynthesis, ADP/GDP/CDP/UDP => dATP/dGTP/dCTP/dUTP (M00053)
* Pyrimidine deoxyribonucleotide biosynthesis, UDP => dTTP (M00938)
